Organism: Lactuca sativa
Source: MapMan bin assignment (PLAZA 5.0)

Genes assigned to this bin (2):
- Lsat_1_v5_gn_7_103281
- Lsat_1_v5_gn_7_103301

MapMan bin: External stimuli response > temperature > cold response > cold-responsive protein kinase (CRPK)
Identifier: 26.4.3.3
Parent bin: External stimuli response > temperature > cold response
